Organism: Paraurantiacibacter namhicola. Proteins placed by automatic annotation (unreviewed entries).

Other members. Genes: lspA (A6F65_00348, A0A1C7D5T9)

Pathway: lipoprotein biosynthesis (signal peptide cleavage) (protein modification) in Paraurantiacibacter namhicola.
